MapMan bin: Nucleotide metabolism > pyrimidines > de novo biosynthesis > UMP synthase
Species: Oropetium thomaeum
Database: MapMan bin assignment (PLAZA 5.0)
Identifier: 6.2.1.5
Parent bin: Nucleotide metabolism > pyrimidines > de novo biosynthesis

Genes assigned to this bin (2):
- Ot_Chr3_g09954
- Ot_Chr3_gn34415
